Nucleotide metabolism > purines > ribonucleotide (RN) anabolism
Eragrostis curvula, MapMan bin assignment (PLAZA 5.0)

Identifier: 6.1.1
Parent bin: Nucleotide metabolism > purines
Child terms with annotated genes: Nucleotide metabolism > purines > ribonucleotide (RN) anabolism > phosphoribosyldiphosphate 5-amidotransferase (1); Nucleotide metabolism > purines > ribonucleotide (RN) anabolism > adenylosuccinate synthase (3); Nucleotide metabolism > purines > ribonucleotide (RN) anabolism > glycinamide RN synthetase (GARS) (3); Nucleotide metabolism > purines > ribonucleotide (RN) anabolism > glycinamide RN transformylase (1); Nucleotide metabolism > purines > ribonucleotide (RN) anabolism > formylglycinamidine RN synthase (2); Nucleotide metabolism > purines > ribonucleotide (RN) anabolism > aminoimidazole RN synthase (1); Nucleotide metabolism > purines > ribonucleotide (RN) anabolism > aminoimidazole RN carboxylase (2); Nucleotide metabolism > purines > ribonucleotide (RN) anabolism > N-succinyl 5-aminoimidazole-4-carboxamide RN synthase (1); Nucleotide metabolism > purines > ribonucleotide (RN) anabolism > adenylosuccinate lyase (1); Nucleotide metabolism > purines > ribonucleotide (RN) anabolism > bifunctional 5-aminoimidazole-4-carboxamide RN transformylase and IMP cyclohydrolase (3)

Nucleotide metabolism > purines > ribonucleotide (RN) anabolism > phosphoribosyldiphosphate 5-amidotransferase (1):
EJB05_57253

Nucleotide metabolism > purines > ribonucleotide (RN) anabolism > adenylosuccinate synthase (3):
EJB05_05022, EJB05_05041, PURA

Nucleotide metabolism > purines > ribonucleotide (RN) anabolism > glycinamide RN synthetase (GARS) (3):
EJB05_02746, EJB05_02747, EJB05_02790

Nucleotide metabolism > purines > ribonucleotide (RN) anabolism > glycinamide RN transformylase (1):
EJB05_37944

Nucleotide metabolism > purines > ribonucleotide (RN) anabolism > formylglycinamidine RN synthase (2):
EJB05_30709, EJB05_04880

Nucleotide metabolism > purines > ribonucleotide (RN) anabolism > aminoimidazole RN synthase (1):
EJB05_33108

Nucleotide metabolism > purines > ribonucleotide (RN) anabolism > aminoimidazole RN carboxylase (2):
EJB05_32464, EJB05_32454

Nucleotide metabolism > purines > ribonucleotide (RN) anabolism > N-succinyl 5-aminoimidazole-4-carboxamide RN synthase (1):
EJB05_43390

Nucleotide metabolism > purines > ribonucleotide (RN) anabolism > adenylosuccinate lyase (1):
EJB05_06883

Nucleotide metabolism > purines > ribonucleotide (RN) anabolism > bifunctional 5-aminoimidazole-4-carboxamide RN transformylase and IMP cyclohydrolase (3):
EJB05_09716, EJB05_39317, EJB05_40837
